KBase model GCF_000022385.1: Nitrogen metabolism
Organism: Saccharolobus islandicus L.S.2.15
3 reactions and 1 gene.
The model file names no subsystems; reactions are grouped by the subsystem or pathway that their identifiers have in BiGG, VMH, KEGG or MetaCyc, so a group may be only a fragment of its pathway.

1. carbonate hydro-lyase (carbon-dioxide-forming) (rxn00102_c0), EC 4.2.1.1
   H+ + H2CO3 <=> H2O + CO2  (cytosol)
   Genes: LS215_RS04725

2. Ammonia:ferredoxin oxidoreductase (rxn05893_c0), EC 1.7.7.1
   2 H2O + NH3 + 6 Oxidizedferredoxin => 8 H+ + Nitrite + 6 Reducedferredoxin  (cytosol)

3. nitric oxide, NADPH2:oxygen oxidoreductase (rxn03991_c0), EC 1.14.12.17
   NADP + H+ + 2 Nitrate => NADPH + 2 O2 + 2 NO  (cytosol)